Organism: Roseivivax halotolerans. Proteins placed by automatic annotation (unreviewed entries).

Sub-pathway: XMP from IMP
Step 1 of 1: IMP dehydrogenase (EC 1.1.1.205). Genes: guaB (SAMN05421853_10844, A0A1I5Z6S0)
  IMP + NAD(+) + H2O = XMP + NADH + H(+) [RHEA:11708]

Pathway: XMP biosynthesis via de novo pathway (purine metabolism) in Roseivivax halotolerans.
